Valine, leucine and isoleucine degradation in Methanohalophilus mahii DSM 5219
Subsystem of KBase model GCF_000025865.1, a genome-scale metabolic model of Methanohalophilus mahii DSM 5219. It holds 5 reactions and 1 gene.
The model file names no subsystems; reactions are grouped by the subsystem or pathway that their identifiers have in BiGG, VMH, KEGG or MetaCyc, so a group may be only a fragment of its pathway.

1. L-Isoleucine:2-oxoglutarate aminotransferase, EC 2.6.1.42
   2-Oxoglutarate + L-Isoleucine <=> L-Glutamate + 3MOP  (cytosol)
   Genes: ilvE [MMAH_RS09185]

2. L-Valine:2-oxoglutarate aminotransferase, EC 2.6.1.42, 2.6.1.6
   2-Oxoglutarate + L-Valine <=> L-Glutamate + 3-Methyl-2-oxobutanoate  (cytosol)
   Genes: ilvE [MMAH_RS09185]

3. L-Leucine:2-oxoglutarate aminotransferase, EC 2.6.1.42, 2.6.1.6, 2.6.1.67
   2-Oxoglutarate + L-Leucine <=> L-Glutamate + 4MOP  (cytosol)
   Genes: ilvE [MMAH_RS09185]

4. (S)-3-Hydroxy-3-methylglutaryl-CoA hydro-lyase (trans-3-methylglutaconyl-CoA-forming), EC 4.2.1.18
   HMG-CoA => H2O + 3-Methylglutaconyl-CoA  (cytosol)

5. 3-Methylcrotonoyl-CoA:carbon-dioxide ligase (ADP-forming), EC 6.4.1.4
   ADP + Phosphate + H+ + 3-Methylglutaconyl-CoA => ATP + H2CO3 + Dimethylacryloyl-CoA  (cytosol)